Pathway: Acarbose and validamycin biosynthesis - Paraburkholderia atlantica CCGE1002
KEGG pathway bge00525
Organism: Paraburkholderia atlantica CCGE1002 (Prokaryotes > Bacteria > Betaproteobacteria > Paraburkholderia)
Projected from a reference pathway through KEGG orthologs, so not all of it need apply to this organism.
Class: Metabolism > Biosynthesis of other secondary metabolites

[Reactions]
* D-Glucose 1-phosphate => dTDP-glucose. dTTP + D-Glucose 1-phosphate <=> Diphosphate + dTDP-glucose (R02328, EC 2.7.7.24). Catalysed by glucose-1-phosphate thymidylyltransferase: BC1002_0609.
* dTDP-glucose => dTDP-4-oxo-6-deoxy-D-glucose. dTDP-glucose <=> dTDP-4-oxo-6-deoxy-D-glucose + H2O (R06513, EC 4.2.1.46). Catalysed by dTDP-glucose 4,6-dehydratase: BC1002_0608.
